A KEGG organism pathway
Organism: Falco cherrug (Saker falcon) (Eukaryotes > Animals > Birds > Falconiformes)
Derived from the reference map by orthology, which does not show that the pathway is active here.

Genes
* DYNC1H1 (102049875): cytoplasmic dynein 1 heavy chain 1 [K10413]
* DYNC2H1 (102052462): cytoplasmic dynein 2 heavy chain 1 [K10414]
* DYNC1I1 (102060170): cytoplasmic dynein 1 intermediate chain 1 [K10415]
* DYNC1I2 (102049483): cytoplasmic dynein 1 intermediate chain 2 isoform X1 [K10415]
* DYNC1LI1 (102046512): cytoplasmic dynein 1 light intermediate chain 1 [K10416]
* DYNC1LI2 (102058857): cytoplasmic dynein 1 light intermediate chain 2 [K10416]
* DYNC2LI1 (102045956): cytoplasmic dynein 2 light intermediate chain 1 [K10417]
* DYNLL2 (102054964): dynein light chain 2, cytoplasmic [K10418]
* DYNLL1 (102056342): dynein light chain 1, cytoplasmic [K10418]
* 102056512: dynein light chain 1, cytoplasmic [K10418]
* DYNLRB2 (102047557): dynein light chain roadblock-type 2 [K10419]
* DYNLRB1 (114014212): dynein light chain roadblock-type 1 [K10419]
* DYNLT3 (102053787): dynein light chain Tctex-type 3 [K10420]
* DYNLT1 (102048062): dynein light chain Tctex-type 1 [K10420]
* DYNLT2 (102058847): LOW QUALITY PROTEIN: tctex1 domain-containing protein 3 [K25419]
* DYNLT4 (102057056): tctex1 domain-containing protein 4 [K25420]
* DYNLT5 (102052201): tctex1 domain-containing protein 1 [K25421]
* DNAH7 (102045923): dynein heavy chain 7, axonemal [K10408]
* DNAH5 (102048853): LOW QUALITY PROTEIN: dynein heavy chain 5, axonemal [K10408]
* DNAH9 (102057537): LOW QUALITY PROTEIN: dynein heavy chain 9, axonemal [K10408]
* DNAH8 (102046645): LOW QUALITY PROTEIN: dynein heavy chain 8, axonemal [K10408]
* DNAH10 (102052296): dynein heavy chain 10, axonemal [K10408]
* DNAH17 (102058420): dynein heavy chain 17, axonemal [K10408]
* DNAH1 (102058591): LOW QUALITY PROTEIN: dynein heavy chain 1, axonemal [K10408]
* DNAH3 (102053476): dynein heavy chain 3, axonemal [K10408]
* 102057332: LOW QUALITY PROTEIN: dynein heavy chain 5, axonemal-like [K10408]
* DNAH11 (102059788): LOW QUALITY PROTEIN: dynein heavy chain 11, axonemal [K10408]
* DNAI1 (102047959): dynein intermediate chain 1, axonemal isoform X1 [K10409]
* DNAI2 (102047787): dynein intermediate chain 2, axonemal [K11143]
* DNAI3 (102046225): WD repeat-containing protein 63 isoform X1 [K24722]
* DNAI4 (102052540): WD repeat-containing protein 78 [K24723]
* DNAL1 (102053300): dynein light chain 1, axonemal isoform X1 [K10411]
* DNAL4 (102048454): dynein light chain 4, axonemal [K10412]
* DCTN1 (102052416): dynactin subunit 1 [K04648]
* DCTN3 (102048136): dynactin subunit 3 [K10425]
* DCTN4 (102051146): dynactin subunit 4 isoform X2 [K10426]
* DCTN5 (102055157): dynactin subunit 5 [K10427]
* DCTN6 (102052474): dynactin subunit 6 [K10428]
* ACTR1A (102052426): alpha-centractin isoform X1 [K16575]
* ACTR10 (102055025): LOW QUALITY PROTEIN: actin-related protein 10 [K16576]
* CAPZA1 (102053440): F-actin-capping protein subunit alpha-1 [K10364]
* CAPZA3 (102052492): LOW QUALITY PROTEIN: F-actin-capping protein subunit alpha-3 [K10364]
* CAPZA2 (102046321): F-actin-capping protein subunit alpha-2 [K10364]
* CAPZB (102052731): F-actin-capping protein subunit beta isoform X1 [K10365]
* BICDL1 (102054121): BICD family-like cargo adapter 1 [K16756]
* HOOK3 (102045936): protein Hook homolog 3 [K16536]
* 102049384: tubulin alpha-1A chain-like [K07374]
* TUBAL3 (102058415): tubulin alpha chain-like 3 [K07374]
* 102055950: tubulin alpha-5 chain [K07374]
* 102059038: tubulin alpha-8 chain [K07374]
* TUBA8 (102047008): tubulin alpha-8 chain [K07374]
* 106630947: tubulin alpha-1 chain [K07374]
* 102060231: LOW QUALITY PROTEIN: tubulin alpha-3 chain-like [K07374]
* 102047184: tubulin alpha-8 chain-like [K07374]
* TUBB6 (102054944): tubulin beta-6 chain [K07375]
* 102052708: tubulin beta-7 chain [K07375]
* 102058997: tubulin beta chain-like [K07375]
* 102059674: tubulin beta-2 chain isoform X2 [K07375]
* TUBB3 (102049095): LOW QUALITY PROTEIN: tubulin beta-3 chain [K07375]
* TUBB4B (102057754): LOW QUALITY PROTEIN: tubulin beta-4B chain [K07375]
* TUBB1 (102050764): tubulin beta-1 chain isoform X2 [K07375]
* TUBG1 (102052713): tubulin gamma-1 chain [K10389]
* TUBD1 (102051820): tubulin delta chain isoform X1 [K10390]
* TUBE1 (102049898): tubulin epsilon chain [K10391]
* KIF5B (102059468): kinesin-1 heavy chain isoform X1 [K10396; EC 5.6.1.3]
* KIF5C (102057383): kinesin heavy chain [K10396; EC 5.6.1.3]
* KLC1 (102059623): kinesin light chain 1 isoform X2 [K10407]
* KLC4 (102046103): kinesin light chain 4 isoform X3 [K10407]
* KIF3A (102059750): kinesin-like protein KIF3A [K10394]
* KIF3B (102055389): kinesin-like protein KIF3B isoform X1 [K20196]
* KIFAP3 (102057510): kinesin-associated protein 3 [K25388]
* KIF3C (102059792): kinesin-like protein KIF3C [K20197]
* KIF17 (106631078): kinesin-like protein KIF17 [K20198]
* KIF1B (102050678): kinesin-like protein KIF1B isoform X21 [K10392]
* KIF1A (102048819): kinesin-like protein KIF1A [K10392]
* KIF13B (102056116): kinesin-like protein KIF13B isoform X1 [K17914]
* KIF13A (102060233): kinesin-like protein KIF13A isoform X1 [K17914]
* KIF14 (102052209): kinesin-like protein KIF14 [K17915]
* KIF16B (102046907): kinesin-like protein KIF16B isoform X1 [K17916]
* STARD9 (102058903): stAR-related lipid transfer protein 9 [K16491]
* KIF4A (102058500): chromosome-associated kinesin KIF4A isoform X1 [K10395]
* KIF7 (102048478): kinesin-like protein KIF7 isoform X1 [K18806]
* KIF21A (102053085): kinesin-like protein KIF21A isoform X1 [K24185]
* KIF21B (102047383): kinesin-like protein KIF21B isoform X3 [K24185]
* KIF27 (102055324): kinesin-like protein KIF27 isoform X1 [K24186]
* KIF11 (102056242): kinesin-like protein KIF11 [K10398]
* KIF20A (102053164): kinesin-like protein KIF20A [K10402]
* KIF20B (102047945): kinesin-like protein KIF20B isoform X1 [K10402]
* 102048557: LOW QUALITY PROTEIN: kinesin-like protein KIF20A [K10402]
* KIF23 (102056452): kinesin-like protein KIF23 [K17387]
* CENPE (102048940): centromere-associated protein E [K11498]
* KIF18A (102053160): kinesin-like protein KIF18A isoform X1 [K10401]
* KIF18B (102050547): LOW QUALITY PROTEIN: kinesin-like protein KIF18B [K26156]
* 102046761: LOW QUALITY PROTEIN: kinesin-like protein KIF19 [K26157]
* KIF19 (102047955): kinesin-like protein KIF19 [K26157]
* KIF6 (102046990): kinesin-like protein KIF6 [K10397]
* KIF9 (102053422): kinesin-like protein KIF9 isoform X1 [K10397]
* KIF26B (102058708): kinesin-like protein KIF26B [K10404]
* KIF26A (102057966): kinesin-like protein KIF26A [K10404]
* KIF12 (102045920): LOW QUALITY PROTEIN: kinesin-like protein KIF12 [K10399]
* KIF15 (102054754): LOW QUALITY PROTEIN: kinesin-like protein KIF15 [K10400]
* KIF2A (102058811): kinesin-like protein KIF2A isoform X3 [K10393]
* KIF2C (102049463): kinesin-like protein KIF2C isoform X2 [K10393]
* KIF24 (102057293): kinesin-like protein KIF24 [K10393]
* KIF2B (102058384): LOW QUALITY PROTEIN: kinesin-like protein KIF2B [K10393]
* KIFC3 (102048455): LOW QUALITY PROTEIN: kinesin-like protein KIFC3 [K10406]
* KIF25 (102049080): kinesin-like protein KIF25 [K18627]
* MYO1H (102051725): unconventional myosin-Ih [K10356]
* MYO1B (102055034): unconventional myosin-Ib isoform X2 [K10356]
* MYO1C (102052835): unconventional myosin-Ic isoform X2 [K10356]
* MYO1F (102046520): unconventional myosin-If isoform X1 [K10356]
* MYO1A (102054142): unconventional myosin-Ia [K10356]
* MYO1D (102048802): unconventional myosin-Id isoform X2 [K10356]
* MYO1E (102054141): unconventional myosin-Ie [K10356]
* MYO1G (102054287): LOW QUALITY PROTEIN: unconventional myosin-Ig [K10356]
* MYO3A (102057075): myosin-IIIa isoform X1 [K08834; EC 2.7.11.1]
* MYO3B (102048783): myosin-IIIb isoform X1 [K08834; EC 2.7.11.1]
* MYO5B (102048654): unconventional myosin-Vb [K10357]
* 102054664: unconventional myosin-Vb-like [K10357]
* MYO5A (102056876): unconventional myosin-Va [K10357]
* MYO5C (102057049): unconventional myosin-Vc [K10357]
* MYO6 (102047675): unconventional myosin-VI [K10358]
* MYO7A (102053471): unconventional myosin-VIIa isoform X5 [K10359]
* MYO7B (102047242): unconventional myosin-VIIb isoform X1 [K21868]
* MYO9B (102055958): unconventional myosin-IXb isoform X7 [K10360]
* MYO9A (102059176): unconventional myosin-IXa isoform X1 [K10360]
* 102050241: unconventional myosin-X-like isoform X1 [K12559]
* MYO10 (102052121): unconventional myosin-X [K12559]
* MYO15A (102059898): LOW QUALITY PROTEIN: unconventional myosin-XV [K10361]
* MYO15B (102049094): LOW QUALITY PROTEIN: myosin XVB [K10361]
* MYO16 (102046040): unconventional myosin-XVI [K17481]
* MYO18B (102048774): unconventional myosin-XVIIIb [K10362]
* MYO18A (102057475): unconventional myosin-XVIIIa isoform X1 [K10362]
* MYO19 (102050456): unconventional myosin-XIX isoform X1 [K25838]
* 102051570: myosin heavy chain, skeletal muscle, adult-like [K24220]
* 102053310: myosin-1B-like [K24220]
* 102052281: LOW QUALITY PROTEIN: myosin-1B-like [K24220]
* MYH7B (102051720): myosin-7B [K24220]
* MYH15 (102053298): myosin-15 isoform X1 [K24220]
* 102053483: myosin-13 [K24220]
* 102046448: myosin heavy chain, skeletal muscle, adult-like [K24220]
* MYH3 (102046618): myosin-3 [K24220]
* MYH10 (102058172): myosin-10 isoform X1 [K10352]
* MYH9 (102056402): myosin-9 [K10352]
* MYH11 (102051154): myosin-11 isoform X1 [K10352]
* MYL1 (102058959): myosin light chain 1/3, skeletal muscle isoform isoform X1 [K05738]
* MYL3 (102053884): myosin light chain 3 [K12749]
* MYL4 (102047288): myosin light chain 4 [K12750]
* MYL2 (102046529): LOW QUALITY PROTEIN: myosin regulatory light chain 2, ventricular/cardiac muscle isoform [K10351]
* MYL9 (102048471): myosin regulatory light polypeptide 9 [K12755]
* MYL10 (102058260): myosin regulatory light chain 10 isoform X2 [K12756]
* 102051137: myosin regulatory light chain 2, smooth muscle minor isoform [K12757]
* 102050744: myosin regulatory light chain 2, smooth muscle minor isoform [K12757]
* ACTA1 (102059001): actin, alpha skeletal muscle [K10354]
* ACTA2 (102045674): actin, aortic smooth muscle [K12313]
* ACTC1 (102050360): actin, alpha cardiac muscle 1 [K12314]
* 102051901: actin, alpha skeletal muscle B-like [K12314]
* ACTG2 (102046705): actin, gamma-enteric smooth muscle [K12315]
* 102056825: actin, cytoplasmic type 5 [K05692]
* ACTB (102050787): actin, cytoplasmic 1 [K05692]
* ACTG1 (102055927): actin, cytoplasmic 2 [K05692]
* TNNC1 (102051061): troponin C, slow skeletal and cardiac muscles [K05865]
* TNNI1 (102059829): troponin I, slow skeletal muscle [K10371]
* TNNC2 (102046558): troponin C, skeletal muscle [K12042]
* TNNI2 (102054446): troponin I, fast skeletal muscle isoform X1 [K12043]
* TNNT3 (102057574): troponin T, fast skeletal muscle isoform X1 [K12046]
* TNNT2 (102060000): troponin T, cardiac muscle [K12045]
* TPM1 (102055413): tropomyosin alpha-1 chain isoform X10 [K10373]
* TPM2 (102059681): tropomyosin beta chain isoform X1 [K10374]
* TPM3 (102057451): tropomyosin alpha-3 chain isoform X6 [K09290]
* TPM4 (102055978): tropomyosin alpha-4 chain [K10375]

This pathway is Motor proteins - Falco cherrug (Saker falcon).
KEGG pathway fch04814
Class: Cellular Processes > Cell motility
